Pathway: Vancomycin resistance - Arthrobacter oryzae
KEGG pathway aod01502
Organism: Arthrobacter oryzae (Prokaryotes > Bacteria > Actinomycetota > Arthrobacter)
Genes are placed on KEGG's reference pathway by orthology. The organism may not use every step.
Class: Human Diseases > Drug resistance: antimicrobial

Genes:
  Q8Z05_20710: D-alanine--D-alanine ligase family protein [K01921; EC 6.3.2.4]
  alr (Q8Z05_01340): alanine racemase [K01775; EC 5.1.1.1]
  alr (Q8Z05_13400): alanine racemase [K01775; EC 5.1.1.1]
  murF (Q8Z05_15615): UDP-N-acetylmuramoyl-tripeptide--D-alanyl-D-alanine ligase [K01929; EC 6.3.2.10]
  mraY (Q8Z05_15620): phospho-N-acetylmuramoyl-pentapeptide-transferase [K01000; EC 2.7.8.13]
  murG (Q8Z05_15635): undecaprenyldiphospho-muramoylpentapeptide beta-N-acetylglucosaminyltransferase [K02563; EC 2.4.1.227]
  Q8Z05_01430: M15 family metallopeptidase [K07260; EC 3.4.17.14]
